A KEGG organism pathway
Organism: Malus domestica (apple) (Eukaryotes > Plants > Eudicots > Rose family)
Derived from the reference map by orthology, which does not show that the pathway is active here.

[Reaction sequence 1]
Step 1: D-Glucose 1-phosphate => UDP-glucose. UTP + D-Glucose 1-phosphate <=> Diphosphate + UDP-glucose (R00289, EC 2.7.7.9). Catalysed by UTP---glucose-1-phosphate uridylyltransferase: 103432852.
Step 2: UDP-glucose => UDP-6-sulfoquinovose. UDP-glucose + Sulfite <=> UDP-6-sulfoquinovose + H2O (R05775, EC 3.13.1.1). Catalysed by UDP-sulfoquinovose synthase: 103455819.
Step 3: UDP-6-sulfoquinovose + 1,2-Diacyl-sn-glycerol => Sulfoquinovosyldiacylglycerol. UDP-6-sulfoquinovose + 1,2-Diacyl-sn-glycerol <=> Sulfoquinovosyldiacylglycerol + UDP (R06867). Catalysed by sulfoquinovosyltransferase: 103433646.

[Further reactions]
  (2R)-3-Sulfolactate <=> 3-Sulfopyruvate. (2R)-3-Sulfolactate + NAD+ <=> 3-Sulfopyruvate + NADH + H+ (R07136, EC 1.1.1.37). Catalysed by malate dehydrogenase: 103405182, 103435358, 103453451, 114827711; malate dehydrogenase: 103405405, 103424543, 103431524, 103436249, 103437822, 103448751, 103455965.

The pathway described above: Sulfoquinovose metabolism - Malus domestica (apple)
KEGG pathway mdm00566

[Modules complete in this genome]
  Sulfoquinovosyldiacylglycerol (SQDG) biosynthesis, glucose-1P => SQDG (M01048)
